Pathway: Phosphatidylinositol signaling system - Carassius gibelio (silver crucian carp)
KEGG pathway cgib04070
Organism: Carassius gibelio (silver crucian carp) (Eukaryotes > Animals > Fishes > Cypriniformes)
Derived from the reference map by orthology, which does not show that the pathway is active here.
Class: Environmental Information Processing > Signal transduction

## Reactions
  1D-myo-Inositol 3-phosphate => myo-Inositol. 1D-myo-Inositol 3-phosphate + H2O <=> myo-Inositol + Orthophosphate (R01187, EC 3.1.3.25). Catalysed by myo-inositol-1(or 4)-monophosphatase: impa2 (127946278), impa1 (127951347).
  myo-Inositol + CDP-diacylglycerol => 1-Phosphatidyl-D-myo-inositol. CDP-diacylglycerol + myo-Inositol <=> CMP + 1-Phosphatidyl-D-myo-inositol (R01802, EC 2.7.8.11). Catalysed by CDP-diacylglycerol--inositol 3-phosphatidyltransferase: cdipt (127946976).
  1-Phosphatidyl-D-myo-inositol => 1,2-Diacyl-sn-glycerol + Inositol 1-phosphate. 1-Phosphatidyl-D-myo-inositol + H2O <=> Inositol 1-phosphate + 1,2-Diacyl-sn-glycerol (R03332, EC 3.1.4.11). Catalysed by phosphatidylinositol phospholipase C, gamma-1: 127944687, plcg1 (128011400); phosphatidylinositol phospholipase C, delta: 127942592, 127946325, 127950633, 127951673, 127953609, 127964806, 127987285, plcd1a (128013136), 128020018, plcd3b (128024883), plcd1b (128027852); phosphatidylinositol phospholipase C, beta: plcb4b (127938266), plcb1l (127938267), plcb3 (127961413), plcb2 (127975794), 127976340, plcb4a (127976341), 127976952, 127983494, 128031331, 128031818; phosphatidylinositol phospholipase C, gamma-2: 127934627, 127977584; phosphatidylinositol phospholipase C, epsilon: plce1 (127968988), 128025020.
  Inositol 1-phosphate => myo-Inositol. Inositol 1-phosphate + H2O <=> myo-Inositol + Orthophosphate (R01185, EC 3.1.3.25). Catalysed by myo-inositol-1(or 4)-monophosphatase: impa2, impa1.
  1,2-Diacyl-sn-glycerol => Phosphatidate. ATP + 1,2-Diacyl-sn-glycerol <=> ADP + Phosphatidate (R02240, EC 2.7.1.107). Catalysed by diacylglycerol kinase (ATP): 127945126, 127947221, dgki (127956803), dgke (127959253), 127961122, si:dkey-172j4.3 (127962052), 127964709, 127965131, 127971373, 127972622, dgkb (127972880), 127978387, dgkaa (128011838), dgkzb (128014581), 128015485, 128016807, 128017150, 128019521, 128019732, dgkab (128022642), 128027606, 128029088.
  Phosphatidate => CDP-diacylglycerol. CTP + Phosphatidate <=> Diphosphate + CDP-diacylglycerol (R01799, EC 2.7.7.41). Catalysed by phosphatidate cytidylyltransferase: 127957352, 127957799, cds1 (128002859), 128012165.
  1-Phosphatidyl-D-myo-inositol => 1-Phosphatidyl-1D-myo-inositol 4-phosphate. ATP + 1-Phosphatidyl-D-myo-inositol <=> ADP + 1-Phosphatidyl-1D-myo-inositol 4-phosphate (R03361, EC 2.7.1.67). Catalysed by phosphatidylinositol 4-kinase A: 127966254, 128019104, 128020842; phosphatidylinositol 4-kinase type 2: 127949331, 127949487, 127969806, 128019804; phosphatidylinositol 4-kinase B: pi4kb (127974989), 128030477.
  1-Phosphatidyl-1D-myo-inositol 4-phosphate => 1-Phosphatidyl-D-myo-inositol 4,5-bisphosphate. ATP + 1-Phosphatidyl-1D-myo-inositol 4-phosphate <=> ADP + 1-Phosphatidyl-D-myo-inositol 4,5-bisphosphate (R03469, EC 2.7.1.68). Catalysed by 1-phosphatidylinositol-4-phosphate 5-kinase: 127935035, 127938287, pip5k1ca (127943421), 127951022, pip5k1bb (127963699), pip5k1ba (127966298), pip5k1ab (127974455), pip5k1aa (127979331), 127988323, 128018916, 128021508, 128030846.
  1-Phosphatidyl-D-myo-inositol 4,5-bisphosphate => D-myo-Inositol 1,4,5-trisphosphate + 1,2-Diacyl-sn-glycerol. 1-Phosphatidyl-D-myo-inositol 4,5-bisphosphate + H2O <=> D-myo-Inositol 1,4,5-trisphosphate + 1,2-Diacyl-sn-glycerol (R03435, EC 3.1.4.11). Catalysed by phosphatidylinositol phospholipase C, gamma-1: 127944687, plcg1; phosphatidylinositol phospholipase C, delta: 127942592, 127946325, 127950633, 127951673, 127953609, 127964806, 127987285, plcd1a, 128020018, plcd3b, plcd1b; phosphatidylinositol phospholipase C, beta: plcb4b, plcb1l, plcb3, plcb2, 127976340, plcb4a, 127976952, 127983494, 128031331, 128031818; phosphatidylinositol phospholipase C, gamma-2: 127934627, 127977584; phosphatidylinositol phospholipase C, epsilon: plce1, 128025020.
  1D-myo-Inositol 1,4-bisphosphate => myo-Inositol 4-phosphate. 1D-myo-Inositol 1,3,4-trisphosphate + H2O <=> D-myo-Inositol 3,4-bisphosphate + Orthophosphate (R03427, EC 3.1.3.57). Catalysed by inositol polyphosphate 1-phosphatase: 127968186, 128022648.
  myo-Inositol 4-phosphate => myo-Inositol. myo-Inositol 4-phosphate + H2O <=> myo-Inositol + Orthophosphate (R01186, EC 3.1.3.25). Catalysed by myo-inositol-1(or 4)-monophosphatase: impa2, impa1.
  D-myo-Inositol 1,4,5-trisphosphate => 1D-myo-Inositol 1,3,4,5-tetrakisphosphate. ATP + D-myo-Inositol 1,4,5-trisphosphate <=> ADP + 1D-myo-Inositol 1,3,4,5-tetrakisphosphate (R03433, EC 2.7.1.127). Catalysed by 1D-myo-inositol-triphosphate 3-kinase: 127933463, 127934121, 127938551, 127941470, 127975905, 127977887, itpkb (127983854), 127986092.
  1D-myo-Inositol 1,3,4-trisphosphate => D-myo-Inositol 3,4-bisphosphate. 1D-myo-Inositol 1,4-bisphosphate + H2O <=> myo-Inositol 4-phosphate + Orthophosphate (R03393, EC 3.1.3.57). Catalysed by inositol polyphosphate 1-phosphatase: 127968186, 128022648.
  1D-myo-Inositol 1,3,4-trisphosphate => 1D-myo-Inositol 1,3,4,6-tetrakisphosphate. ATP + 1D-myo-Inositol 1,3,4-trisphosphate <=> ADP + 1D-myo-Inositol 1,3,4,6-tetrakisphosphate (R03429, EC 2.7.1.159). Catalysed by inositol-1,3,4-trisphosphate 5/6-kinase / inositol-tetrakisphosphate 1-kinase: 127938901, itpk1a (127984441), itpk1b (128031687).
  1D-myo-Inositol 1,3,4,6-tetrakisphosphate => 1D-myo-Inositol 1,3,4,5,6-pentakisphosphate. ATP + 1D-myo-Inositol 1,3,4,6-tetrakisphosphate <=> ADP + 1D-myo-Inositol 1,3,4,5,6-pentakisphosphate (R03478, EC 2.7.1.140). Catalysed by inositol-polyphosphate multikinase: 127968997, ipmka (127970767), ipmkb (128025007).
  1D-myo-Inositol 1,3,4,5,6-pentakisphosphate => Phytic acid. Phytic acid + ADP <=> 1D-myo-Inositol 1,3,4,5,6-pentakisphosphate + ATP (R05202, EC 2.7.1.158). Catalysed by inositol-pentakisphosphate 2-kinase: 127942931, ippk (127988584).
  Phytic acid => 1-Diphosinositol pentakisphosphate. ATP + Phytic acid <=> ADP + 1-Diphosinositol pentakisphosphate (R05799, EC 2.7.4.24). Catalysed by inositol-hexakisphosphate/diphosphoinositol-pentakisphosphate 1-kinase: 128017755.
  5-PP-InsP5 => 1D-myo-Inositol 1,5-bis(diphosphate) 2,3,4,6-tetrakisphosphate. ATP + 5-PP-InsP5 <=> ADP + 1D-myo-Inositol 1,5-bis(diphosphate) 2,3,4,6-tetrakisphosphate (R08964, EC 2.7.4.24). Catalysed by inositol-hexakisphosphate/diphosphoinositol-pentakisphosphate 1-kinase: 128017755.
  1D-myo-Inositol 1,3,4-trisphosphate => D-myo-Inositol 1,3-bisphosphate. 1D-myo-Inositol 1,3,4-trisphosphate + H2O <=> D-myo-Inositol 1,3-bisphosphate + Orthophosphate (R10950, EC 3.1.3.66). Catalysed by inositol polyphosphate-4-phosphatase: 127949237, inpp4ab (127959733), inpp4aa (127965312), 127966493, inpp4b (128020198).
  D-myo-Inositol 1,3-bisphosphate => Inositol 1-phosphate. D-myo-Inositol 1,3-bisphosphate + H2O <=> Inositol 1-phosphate + Orthophosphate (R03330, EC 3.1.3.64). Catalysed by myotubularin: mtm1 (127961443), 128017090, 128028901.
  1D-myo-Inositol 1,3,4,5-tetrakisphosphate => 1D-myo-Inositol 1,3,4,5,6-pentakisphosphate. ATP + 1D-myo-Inositol 1,3,4,5-tetrakisphosphate <=> ADP + 1D-myo-Inositol 1,3,4,5,6-pentakisphosphate (R10953, EC 2.7.1.151). Catalysed by inositol-polyphosphate multikinase: 127968997, ipmka, ipmkb.
  D-myo-Inositol 1,4,5-trisphosphate => 1D-myo-Inositol 1,4,5,6-tetrakisphosphate. ATP + D-myo-Inositol 1,4,5-trisphosphate <=> ADP + 1D-myo-Inositol 1,4,5,6-tetrakisphosphate (R05800, EC 2.7.1.151). Catalysed by inositol-polyphosphate multikinase: 127968997, ipmka, ipmkb.
  1D-myo-Inositol 1,4,5,6-tetrakisphosphate => 1D-myo-Inositol 1,3,4,5,6-pentakisphosphate. ATP + 1D-myo-Inositol 1,4,5,6-tetrakisphosphate <=> ADP + 1D-myo-Inositol 1,3,4,5,6-pentakisphosphate (R05801, EC 2.7.1.151). Catalysed by inositol-polyphosphate multikinase: 127968997, ipmka, ipmkb.
  1-Phosphatidyl-D-myo-inositol 4,5-bisphosphate => 1-Phosphatidyl-1D-myo-inositol 4-phosphate. 1-Phosphatidyl-D-myo-inositol 4,5-bisphosphate + H2O <=> 1-Phosphatidyl-1D-myo-inositol 4-phosphate + Orthophosphate (R04404, EC 3.1.3.36). Catalysed by inositol polyphosphate 5-phosphatase INPP5B/F: ocrl (127971406), 127974714, 128027195, 128030871; inositol polyphosphate 5-phosphatase INPP5E: 127958276, 127997215; synaptojanin: synj1 (127966069), 128021173.
  1-Phosphatidyl-1D-myo-inositol 4-phosphate => 1-Phosphatidyl-1D-myo-inositol 3,4-bisphosphate. ATP + 1-Phosphatidyl-1D-myo-inositol 4-phosphate <=> ADP + 1-Phosphatidyl-1D-myo-inositol 3,4-bisphosphate (R05795, EC 2.7.1.154). Catalysed by phosphatidylinositol-4-phosphate 3-kinase: pik3c2g (127933791), 127934183, 127968446, 127977201, 128022353; phosphoinositide-3-kinase regulatory subunit alpha/beta/delta: pik3r2 (127950792), 127958869, 127959732, 127993415, 128015645, 128028794.
  1-Phosphatidyl-1D-myo-inositol 3,4-bisphosphate => 1-Phosphatidyl-1D-myo-inositol 3-phosphate. D-myo-Inositol 3,4-bisphosphate + H2O <=> 1D-myo-Inositol 3-phosphate + Orthophosphate (R04372, EC 3.1.3.66). Catalysed by inositol polyphosphate-4-phosphatase: 127949237, inpp4ab, inpp4aa, 127966493, inpp4b.
  1-Phosphatidyl-1D-myo-inositol 3-phosphate => 1-Phosphatidyl-D-myo-inositol. 1-Phosphatidyl-1D-myo-inositol 3-phosphate + H2O <=> 1-Phosphatidyl-D-myo-inositol + Orthophosphate (R03363, EC 3.1.3.64, 3.1.3.67). Catalysed by myotubularin: mtm1, 128017090, 128028901; phosphatidylinositol-3,4,5-trisphosphate 3-phosphatase and dual-specificity protein phosphatase PTEN: 127933323, ptenb (127969036), 127976246, 128025117.
  1-Phosphatidyl-D-myo-inositol => 1-Phosphatidyl-1D-myo-inositol 3-phosphate. ATP + 1-Phosphatidyl-D-myo-inositol <=> ADP + 1-Phosphatidyl-1D-myo-inositol 3-phosphate (R03362, EC 2.7.1.137, 2.7.1.154). Catalysed by phosphatidylinositol 3-kinase: pik3c3 (127961131), 128017119; phosphatidylinositol-4-phosphate 3-kinase: pik3c2g, 127934183, 127968446, 127977201, 128022353; phosphoinositide-3-kinase regulatory subunit alpha/beta/delta: pik3r2, 127958869, 127959732, 127993415, 128015645, 128028794.
  1-Phosphatidyl-1D-myo-inositol 3-phosphate => 1-Phosphatidyl-1D-myo-inositol 3,5-bisphosphate. ATP + 1-Phosphatidyl-1D-myo-inositol 3-phosphate <=> ADP + 1-Phosphatidyl-1D-myo-inositol 3,5-bisphosphate (R05802, EC 2.7.1.150). Catalysed by 1-phosphatidylinositol-3-phosphate 5-kinase: 127965603, 128019917.
  1-Phosphatidyl-1D-myo-inositol 3,5-bisphosphate => 1-Phosphatidyl-1D-myo-inositol 5-phosphate. 1-Phosphatidyl-1D-myo-inositol 3,5-bisphosphate + H2O <=> 1-Phosphatidyl-1D-myo-inositol 5-phosphate + Orthophosphate (R10928, EC 3.1.3.95). Catalysed by myotubularin: mtm1, 128017090, 128028901; myotubularin-related protein 1/2: 127942020, mtmr2 (127957527), mtmr1a (127961441), 127985396, 128011596; myotubularin-related protein 3/4: 127957142, 127957805, 127962979, 128014901, 128019026; myotubularin-related protein 6/7/8: mtmr6 (127946551), 127948766, mtmr8 (127957593), 127968921, 128012035, 128013015, 128027286; myotubularin-related protein 14: 127959632, 128015472.
  1-Phosphatidyl-1D-myo-inositol 5-phosphate => 1-Phosphatidyl-D-myo-inositol 4,5-bisphosphate. ATP + 1-Phosphatidyl-1D-myo-inositol 5-phosphate <=> ADP + 1-Phosphatidyl-D-myo-inositol 4,5-bisphosphate (R05803, EC 2.7.1.149). Catalysed by 1-phosphatidylinositol-5-phosphate 4-kinase: 127944503, 127946237, 127950407, pip4k2cb (127968122), 128011525, pip4k2aa (128013061), 128028047.
  1-Phosphatidyl-D-myo-inositol 4,5-bisphosphate => Phosphatidylinositol-3,4,5-trisphosphate. ATP + 1-Phosphatidyl-D-myo-inositol 4,5-bisphosphate <=> ADP + Phosphatidylinositol-3,4,5-trisphosphate (R04545, EC 2.7.1.153). Catalysed by phosphatidylinositol-4,5-bisphosphate 3-kinase catalytic subunit alpha/beta/delta: 127944621, 127968215, pik3cb (127972532), zgc:158659 (128011316), pik3cd (128011350), 128022166; phosphoinositide-3-kinase regulatory subunit alpha/beta/delta: pik3r2, 127958869, 127959732, 127993415, 128015645, 128028794.
  Phosphatidylinositol-3,4,5-trisphosphate => 1-Phosphatidyl-D-myo-inositol 4,5-bisphosphate. Phosphatidylinositol-3,4,5-trisphosphate + H2O <=> 1-Phosphatidyl-D-myo-inositol 4,5-bisphosphate + Orthophosphate (R04513, EC 3.1.3.67). Catalysed by phosphatidylinositol-3,4,5-trisphosphate 3-phosphatase and dual-specificity protein phosphatase PTEN: 127933323, ptenb, 127976246, 128025117.
  Phosphatidylinositol-3,4,5-trisphosphate => 1-Phosphatidyl-1D-myo-inositol 3,4-bisphosphate. Phosphatidylinositol-3,4,5-trisphosphate + H2O <=> 1-Phosphatidyl-1D-myo-inositol 3,4-bisphosphate + Orthophosphate (R09827, EC 3.1.3.36, 3.1.3.86). Catalysed by inositol polyphosphate 5-phosphatase INPP5B/F: ocrl, 127974714, 128027195, 128030871; phosphatidylinositol-3,4,5-trisphosphate 5-phosphatase 1: 127959718, 128015564; phosphatidylinositol-3,4,5-trisphosphate 5-phosphatase 2: 127971345, 127972288, 128027227, 128029100; inositol polyphosphate 5-phosphatase INPP5E: 127958276, 127997215; synaptojanin: synj1, 128021173.
  1-Phosphatidyl-1D-myo-inositol 3,4-bisphosphate => 1-Phosphatidyl-1D-myo-inositol 4-phosphate. 1-Phosphatidyl-1D-myo-inositol 3,4-bisphosphate + H2O <=> 1-Phosphatidyl-1D-myo-inositol 4-phosphate + Orthophosphate (R06875, EC 3.1.3.64). Catalysed by myotubularin: mtm1, 128017090, 128028901.
  1-Phosphatidyl-1D-myo-inositol 4-phosphate => 1,2-Diacyl-sn-glycerol + 1D-myo-Inositol 1,4-bisphosphate. 1-Phosphatidyl-1D-myo-inositol 4-phosphate + H2O <=> 1D-myo-Inositol 1,4-bisphosphate + 1,2-Diacyl-sn-glycerol (R10952, EC 3.1.4.11). Catalysed by phosphatidylinositol phospholipase C, gamma-1: 127944687, plcg1; phosphatidylinositol phospholipase C, delta: 127942592, 127946325, 127950633, 127951673, 127953609, 127964806, 127987285, plcd1a, 128020018, plcd3b, plcd1b; phosphatidylinositol phospholipase C, beta: plcb4b, plcb1l, plcb3, plcb2, 127976340, plcb4a, 127976952, 127983494, 128031331, 128031818; phosphatidylinositol phospholipase C, gamma-2: 127934627, 127977584; phosphatidylinositol phospholipase C, epsilon: plce1, 128025020.
  1-Phosphatidyl-1D-myo-inositol 4-phosphate => 1-Phosphatidyl-D-myo-inositol. 1-Phosphatidyl-1D-myo-inositol 4-phosphate + H2O <=> 1-Phosphatidyl-D-myo-inositol + Orthophosphate (R11680, EC 3.1.3.-). Catalysed by phosphatidylinositol 4-phosphatase: 127934857, sacm1lb (127975259), 127978866; phosphatidylinositol 4-phosphatase: inpp5f (127970222), 128026199.
  1-Phosphatidyl-D-myo-inositol => 1-Phosphatidyl-1D-myo-inositol 5-phosphate. ATP + 1-Phosphatidyl-D-myo-inositol <=> ADP + 1-Phosphatidyl-1D-myo-inositol 5-phosphate (R10951, EC 2.7.1.150). Catalysed by 1-phosphatidylinositol-3-phosphate 5-kinase: 127965603, 128019917.

## Other genes on the map
  127933454: calmodulin-1 [K02183]
  127938373: calmodulin-1 [K02183]
  calm3b (127942142): calmodulin 3b (phosphorylase kinase, delta) [K02183]
  calml4a (127962064): calmodulin-like protein 4a [K02183]
  127969054: calmodulin-1 [K02183]
  127970186: calmodulin-1 [K02183]
  calm3a (127972837): calmodulin 3a (phosphorylase kinase, delta) [K02183]
  calm1a (127976239): calmodulin-1a [K02183]
  calm1b (127984211): calmodulin-1b [K02183]
  127985494: calmodulin-1 [K02183]
  calml4b (128013890): calmodulin-like protein 4 [K02183]
  128016312: calmodulin-like protein 4 [K02183]
  calm2b (128025263): calmodulin 2b, (phosphorylase kinase, delta) [K02183]
  calm2a (128026459): calmodulin 2a (phosphorylase kinase, delta) [K02183]
  128028785: calmodulin-alpha isoform X1 [K02183]
  127944331: classical protein kinase C alpha type [K02677; EC 2.7.11.13]
  prkcab (127953362): classical protein kinase C alpha type [K02677; EC 2.7.11.13]
  prkcaa (127959456): classical protein kinase C alpha type [K02677; EC 2.7.11.13]
  128015459: classical protein kinase C alpha type [K02677; EC 2.7.11.13]
  itpr1a (127959125): inositol 1,4,5-trisphosphate receptor type 1 isoform X1 [K04958]
  127968107: inositol 1,4,5-trisphosphate receptor type 1-like isoform X1 [K04958]
  128015754: inositol 1,4,5-trisphosphate receptor type 1-like isoform X1 [K04958]
  128022149: inositol 1,4,5-trisphosphate receptor type 1-like isoform X1 [K04958]
  127934719: inositol 1,4,5-triphosphate receptor type 2 [K04959]
  127976986: inositol 1,4,5-triphosphate receptor type 2 [K04959]
  itpr3 (127963003): inositol 1,4,5-trisphosphate receptor type 3 isoform X1 [K04960]
  128018732: inositol 1,4,5-trisphosphate receptor type 3-like [K04960]
  127934892: inositol monophosphatase 3-like [K15759; EC 3.1.3.7]
  128021551: inositol monophosphatase 3 isoform X1 [K15759; EC 3.1.3.7]
  prkcba (127948834): classical protein kinase C beta type [K19662; EC 2.7.11.13]
  127950904: classical protein kinase C beta type [K19662; EC 2.7.11.13]
  127952901: classical protein kinase C beta type [K19662; EC 2.7.11.13]
  127985525: classical protein kinase C beta type [K19662; EC 2.7.11.13]
  prkcg (127974293): classical protein kinase C gamma type [K19663; EC 2.7.11.13]
  128029992: classical protein kinase C gamma type [K19663; EC 2.7.11.13]
